Pathway: Histidine metabolism - Massilia forsythiae
KEGG pathway mfy00340
Organism: Massilia forsythiae (Prokaryotes > Bacteria > Betaproteobacteria > Massilia)
The steps and any description are KEGG's general ones. This genome's genes are matched to them by orthology.
Only part of this genome's gene assignments is listed here.
Class: Metabolism > Amino acid metabolism

Histidine biosynthesis, PRPP => histidine (module M00026, complete in this genome):
(1) 5-Phospho-alpha-D-ribose 1-diphosphate <=> 1-(5-Phospho-D-ribosyl)-ATP. 1-(5-Phospho-D-ribosyl)-ATP + Diphosphate <=> ATP + 5-Phospho-alpha-D-ribose 1-diphosphate (R01071, EC 2.4.2.17). Catalysed by ATP phosphoribosyltransferase: HH212_08810.
(2) 1-(5-Phospho-D-ribosyl)-ATP => Phosphoribosyl-AMP. 1-(5-Phospho-D-ribosyl)-ATP + H2O <=> Phosphoribosyl-AMP + Diphosphate (R04035, EC 3.6.1.31). Catalysed by phosphoribosyl-ATP pyrophosphohydrolase: HH212_08855.
(3) Phosphoribosyl-AMP => 5-(5-Phospho-D-ribosylaminoformimino)-1-(5-phosphoribosyl)-imidazole-4-carboxamide. Phosphoribosyl-AMP + H2O <=> 5-(5-Phospho-D-ribosylaminoformimino)-1-(5-phosphoribosyl)-imidazole-4-carboxamide (R04037, EC 3.5.4.19). Catalysed by phosphoribosyl-AMP cyclohydrolase: hisI (HH212_08850).
(4) 5-(5-Phospho-D-ribosylaminoformimino)-1-(5-phosphoribosyl)-imidazole-4-carboxamide <=> N-(5'-Phospho-D-1'-ribulosylformimino)-5-amino-1-(5''-phospho-D-ribosyl)-4-imidazolecarboxamide (R04640, EC 5.3.1.16). Catalysed by phosphoribosylformimino-5-aminoimidazole carboxamide ribotide isomerase: hisA (HH212_08840).
(5) N-(5'-Phospho-D-1'-ribulosylformimino)-5-amino-1-(5''-phospho-D-ribosyl)-4-imidazolecarboxamide => D-erythro-1-(Imidazol-4-yl)glycerol 3-phosphate. N-(5'-Phospho-D-1'-ribulosylformimino)-5-amino-1-(5''-phospho-D-ribosyl)-4-imidazolecarboxamide + L-Glutamine <=> D-erythro-1-(Imidazol-4-yl)glycerol 3-phosphate + 1-(5'-Phosphoribosyl)-5-amino-4-imidazolecarboxamide + L-Glutamate (R04558, EC 4.3.2.10). Catalysed by imidazole glycerol-phosphate synthase subunit HisF: hisF (HH212_08845); imidazole glycerol-phosphate synthase subunit HisH: hisH (HH212_08835).
(6) D-erythro-1-(Imidazol-4-yl)glycerol 3-phosphate => 3-(Imidazol-4-yl)-2-oxopropyl phosphate. D-erythro-1-(Imidazol-4-yl)glycerol 3-phosphate <=> 3-(Imidazol-4-yl)-2-oxopropyl phosphate + H2O (R03457, EC 4.2.1.19). Catalysed by imidazoleglycerol-phosphate dehydratase: hisB (HH212_08830).
(7) 3-(Imidazol-4-yl)-2-oxopropyl phosphate <=> L-Histidinol phosphate. L-Histidinol phosphate + 2-Oxoglutarate <=> 3-(Imidazol-4-yl)-2-oxopropyl phosphate + L-Glutamate (R03243, EC 2.6.1.9). Catalysed by histidinol-phosphate aminotransferase: HH212_01290, HH212_08825.
(8) L-Histidinol phosphate => L-Histidinol. Reaction R03013.
(9) L-Histidinol => L-Histidinal. L-Histidinol + NAD+ <=> L-Histidinal + NADH + H+ (R03012, EC 1.1.1.23). Catalysed by histidinol dehydrogenase: hisD (HH212_08815).
(10) L-Histidinal => L-Histidine. L-Histidinal + H2O + NAD+ <=> L-Histidine + NADH + H+ (R01163, EC 1.1.1.23). Catalysed by histidinol dehydrogenase: hisD.

Histidine degradation, histidine => N-formiminoglutamate => glutamate (module M00045, complete in this genome):
(1) L-Histidine => Urocanate. L-Histidine <=> Urocanate + Ammonia (R01168, EC 4.3.1.3). Catalysed by histidine ammonia-lyase: hutH (HH212_11110).
(2) Urocanate => 4-Imidazolone-5-propanoate. 4-Imidazolone-5-propanoate <=> Urocanate + H2O (R02914, EC 4.2.1.49). Catalysed by urocanate hydratase: HH212_11105.
(3) 4-Imidazolone-5-propanoate => N-Formimino-L-glutamate. 4-Imidazolone-5-propanoate + H2O <=> N-Formimino-L-glutamate (R02288, EC 3.5.2.7). Catalysed by imidazolonepropionase: HH212_11130.
(4) N-Formimino-L-glutamate => N-Formyl-L-glutamate. N-Formimino-L-glutamate + H2O <=> N-Formyl-L-glutamate + Ammonia (R02286, EC 3.5.3.13). Catalysed by formimidoylglutamate deiminase: HH212_11120.
(5) N-Formyl-L-glutamate => L-Glutamate. N-Formyl-L-glutamate + H2O <=> Formate + L-Glutamate (R00525, EC 3.5.1.68). Catalysed by N-formylglutamate deformylase: hutG (HH212_11115).

Further reactions:
- L-Glutamate + L-Cysteine => gamma-L-Glutamyl-L-cysteine. ATP + L-Glutamate + L-Cysteine <=> ADP + Orthophosphate + gamma-L-Glutamyl-L-cysteine (R00894, EC 6.3.2.2). Catalysed by glutamate---cysteine ligase: gshA (HH212_04580), HH212_07785.
- L-Histidine => Hercynine. L-Histidine + 3 S-Adenosyl-L-methionine + H+ <=> Hercynine + 3 S-Adenosyl-L-homocysteine (R01169, EC 2.1.1.44). Catalysed by L-histidine Nalpha-methyltransferase: egtD (HH212_25410).
- Imidazole-4-acetaldehyde => Imidazole-4-acetate. Imidazole-4-acetaldehyde + NAD+ + H2O <=> Imidazole-4-acetate + NADH + H+ (R04065, EC 1.2.1.3). Catalysed by aldehyde dehydrogenase (NAD+): HH212_03190.

Modules complete in this genome:
- Histidine biosynthesis, PRPP => histidine (M00026)
- Histidine degradation, histidine => N-formiminoglutamate => glutamate (M00045)
